Glycolysis in Pseudomonas saudimassiliensis
Subsystem of EMBL GEMs Pseudomonas saudimassiliensis, a genome-scale metabolic model of Pseudomonas saudimassiliensis. It holds 3 reactions and 1 gene.
The model file names no subsystems; reactions are grouped by the subsystem or pathway that their identifiers have in BiGG, VMH, KEGG or MetaCyc, so a group may be only a fragment of its pathway.

1. Dehydrogluconokinase, EC 2.7.1.13
   ATP + 2 H+ + 2-Dehydro-D-gluconate → ADP + 6-Phospho-2-dehydro-D-gluconate  (cytosol)

2. Phosphogluconate 2 dehydrogenase, EC 1.1.1.43
   Nicotinamide adenine dinucleotide phosphate - reduced + 6-Phospho-2-dehydro-D-gluconate ⇌ 6-Phospho-D-gluconate + 2 H+ + Nicotinamide adenine dinucleotide phosphate  (cytosol)
   Genes: WP_044501417.1

3. GADktpp, EC 1.1.99.3
   Flavin adenine dinucleotide oxidized [cytosol] + D-Gluconate [periplasm] ⇌ Flavin adenine dinucleotide reduced [cytosol] + 2-Dehydro-D-gluconate [periplasm]